Glycine biosynthesis in Metamycoplasma hominis ATCC 23114

Class: Amino-acid biosynthesis. Proteins placed by automatic annotation (unreviewed entries).

Sub-pathway: glycine from L-serine
Step 1 of 1: glycine hydroxymethyltransferase (EC 2.1.2.1). Genes: glyA (MHO_4650, D1J8Q3)
  (6R)-5,10-methylene-5,6,7,8-tetrahydrofolate + glycine + H2O = (6S)-5,6,7,8-tetrahydrofolate + L-serine [RHEA:15481]
